# Alanine, aspartate and glutamate metabolism - Phlebotomus papatasi
KEGG pathway ppap00250
Organism: Phlebotomus papatasi (Eukaryotes > Animals > Insects > Diptera)
Projected from a reference pathway through KEGG orthologs, so not all of it need apply to this organism.
Only part of this genome's gene assignments is listed here.
Class: Metabolism > Amino acid metabolism

[GABA (gamma-Aminobutyrate) shunt (module M00027, complete in this genome)]
1) L-Glutamate => 4-Aminobutanoate. L-Glutamate <=> 4-Aminobutanoate + CO2 (R00261, EC 4.1.1.15). Catalysed by glutamate decarboxylase: Gad1 (129804462).
2) 4-Aminobutanoate <=> Succinate semialdehyde. 4-Aminobutanoate + 2-Oxoglutarate <=> Succinate semialdehyde + L-Glutamate (R01648, EC 2.6.1.19). Catalysed by 4-aminobutyrate aminotransferase / (S)-3-amino-2-methylpropionate transaminase: Gabat (129804466).
3) Succinate semialdehyde => Succinate. Succinate semialdehyde + NAD+ + H2O <=> Succinate + NADH + H+ (R00713, EC 1.2.1.24). Catalysed by succinate-semialdehyde dehydrogenase: Ssadh (129798900).

[Further reactions]
  L-Glutamate <=> Ammonia + 2-Oxoglutarate. L-Glutamate + NAD+ + H2O <=> 2-Oxoglutarate + Ammonia + NADH + H+ (R00243, EC 1.4.1.3). Catalysed by glutamate dehydrogenase (NAD(P)+): Gdh (129798479).
  L-Glutamine + 2-Oxoglutarate => L-Glutamate. 2 L-Glutamate + NAD+ <=> L-Glutamine + 2-Oxoglutarate + NADH + H+ (R00093, EC 1.4.1.14). Catalysed by glutamate synthase (NADH): 129801393.
  L-Glutamate <=> Ammonia + 2-Oxoglutarate. L-Glutamate + NADP+ + H2O <=> 2-Oxoglutarate + Ammonia + NADPH + H+ (R00248, EC 1.4.1.3). Catalysed by glutamate dehydrogenase (NAD(P)+): Gdh.
  L-Glutamine => Ammonia + L-Glutamate. L-Glutamine + H2O <=> L-Glutamate + Ammonia (R00256, EC 3.5.1.2, 6.3.5.5). Catalysed by glutaminase: GLS (129800480); carbamoyl-phosphate synthase / aspartate carbamoyltransferase / dihydroorotase: rudimentary (129807505).
  L-Glutamine => Carbamoyl phosphate. 2 ATP + L-Glutamine + HCO3- + H2O <=> 2 ADP + Orthophosphate + L-Glutamate + Carbamoyl phosphate (R00575, EC 6.3.5.5). Catalysed by carbamoyl-phosphate synthase / aspartate carbamoyltransferase / dihydroorotase: rudimentary.
  2-Oxoglutaramate => 2-Oxoglutarate. 2-Oxoglutaramate + H2O <=> 2-Oxoglutarate + Ammonia (R00269, EC 3.5.1.3). Catalysed by omega-amidase: 129798234, 129801978, 129810006.
  L-Glutamine => D-Glucosamine 6-phosphate. L-Glutamine + D-Fructose 6-phosphate <=> L-Glutamate + D-Glucosamine 6-phosphate (R00768, EC 2.6.1.16). Catalysed by glutamine---fructose-6-phosphate transaminase (isomerizing): 129808725.
  (S)-1-Pyrroline-5-carboxylate <=> L-Glutamate. (S)-1-Pyrroline-5-carboxylate + NAD+ + 2 H2O <=> L-Glutamate + NADH + H+ (R00707, EC 1.2.1.88). Catalysed by 1-pyrroline-5-carboxylate dehydrogenase: P5CDh1 (129802765).
  (S)-1-Pyrroline-5-carboxylate <=> L-Glutamate. (S)-1-Pyrroline-5-carboxylate + NADP+ + 2 H2O <=> L-Glutamate + NADPH + H+ (R00708, EC 1.2.1.88). Catalysed by 1-pyrroline-5-carboxylate dehydrogenase: P5CDh1.
  L-Alanine <=> Pyruvate. L-Alanine + 2-Oxoglutarate <=> Pyruvate + L-Glutamate (R00258, EC 2.6.1.2). Catalysed by alanine transaminase: 129805812.
  L-Alanine => Pyruvate. L-Alanine + Glyoxylate <=> Pyruvate + Glycine (R00369, EC 2.6.1.44). Catalysed by alanine-glyoxylate transaminase / (R)-3-amino-2-methylpropionate-pyruvate transaminase: 129802887.
  2-Oxosuccinamate => Oxaloacetate. 2-Oxosuccinamate + H2O <=> Oxaloacetate + Ammonia (R00348, EC 3.5.1.3). Catalysed by omega-amidase: 129798234, 129801978, 129810006.
  L-Aspartate <=> Oxaloacetate. L-Aspartate + 2-Oxoglutarate <=> Oxaloacetate + L-Glutamate (R00355, EC 2.6.1.1). Catalysed by aspartate aminotransferase, cytoplasmic: Got1 (129810286); aspartate aminotransferase, mitochondrial: 129805254.
  D-Aspartate => Oxaloacetate. D-Aspartate + H2O + Oxygen <=> Oxaloacetate + Ammonia + Hydrogen peroxide (R00359, EC 1.4.3.1). Catalysed by D-aspartate oxidase: Daao1 (129805473).
  L-Asparagine => L-Aspartate. L-Asparagine + H2O <=> L-Aspartate + Ammonia (R00485, EC 3.5.1.1). Catalysed by L-asparaginase / beta-aspartyl-peptidase: 129807081.
  L-Aspartate <=> L-Asparagine. ATP + L-Aspartate + L-Glutamine + H2O <=> AMP + Diphosphate + L-Asparagine + L-Glutamate (R00578, EC 6.3.5.4). Catalysed by asparagine synthase (glutamine-hydrolysing): AsnS (129809781).
  L-Aspartate => N6-(1,2-Dicarboxyethyl)-AMP. GTP + IMP + L-Aspartate <=> GDP + Orthophosphate + N6-(1,2-Dicarboxyethyl)-AMP (R01135, EC 6.3.4.4). Catalysed by adenylosuccinate synthase: Adss (129798540).
  N6-(1,2-Dicarboxyethyl)-AMP => Fumarate. N6-(1,2-Dicarboxyethyl)-AMP <=> Fumarate + AMP (R01083, EC 4.3.2.2). Catalysed by adenylosuccinate lyase: Adsl (129799705).
  L-Aspartate => N-Carbamoyl-L-aspartate. Carbamoyl phosphate + L-Aspartate <=> Orthophosphate + N-Carbamoyl-L-aspartate (R01397, EC 2.1.3.2). Catalysed by carbamoyl-phosphate synthase / aspartate carbamoyltransferase / dihydroorotase: rudimentary.
  L-Aspartate => N-(L-Arginino)succinate. ATP + L-Citrulline + L-Aspartate <=> AMP + Diphosphate + N-(L-Arginino)succinate (R01954, EC 6.3.4.5). Catalysed by argininosuccinate synthase: Ass (129803667).
  N-(L-Arginino)succinate => Fumarate. N-(L-Arginino)succinate <=> Fumarate + L-Arginine (R01086, EC 4.3.2.1). Catalysed by argininosuccinate lyase: Argl (129805923).

[Modules complete in this genome]
  GABA (gamma-Aminobutyrate) shunt (M00027)
